AMP biosynthesis via de novo pathway in Sphenodon punctatus

Class: Purine metabolism. Proteins placed by automatic annotation (unreviewed entries).

Sub-pathway: AMP from IMP
Step 1 of 2: adenylosuccinate synthase (EC 6.3.4.4). Genes: ENSSPUG00000008490.1 (A0A8D0GMS0), ADSS (A0A8D0GVW2), ENSSPUG00000009229.1 (A0A8D0GW02), ENSSPUG00000010500.1 (A0A8D0GZ63), ENSSPUG00000010513.1 (A0A8D0L7P2)
  IMP + L-aspartate + GTP = N(6)-(1,2-dicarboxyethyl)-AMP + GDP + phosphate + 2 H(+) [RHEA:15753]
Step 2 of 2: adenylosuccinate lyase (EC 4.3.2.2). Genes: ENSSPUG00000010886.1 (A0A8D0H3Z6)
  (2S)-2-[5-amino-1-(5-phospho-beta-D-ribosyl)imidazole-4-carboxamido]succinate = 5-amino-1-(5-phospho-beta-D-ribosyl)imidazole-4-carboxamide + fumarate [RHEA:23920]
  N(6)-(1,2-dicarboxyethyl)-AMP = fumarate + AMP [RHEA:16853]
